Organism: Vaccinium macrocarpon
Source: MapMan bin assignment (PLAZA 5.0)

Beta-ring (2):
vmacro06628, vmacro09815

Beta-ring (1):
vmacro19610

Epsilon-ring (1):
vmacro08803

Subgroup 4 (1):
vmacro08759

MapMan bin: Secondary metabolism > terpenoids > carotenoid biosynthesis > xanthophylls > carotenoid hydroxylase activities
Identifier: 9.1.6.2.1
Parent bin: Secondary metabolism > terpenoids > carotenoid biosynthesis > xanthophylls
Child terms with annotated genes: Secondary metabolism > terpenoids > carotenoid biosynthesis > xanthophylls > carotenoid hydroxylase activities > carotenoid beta-ring hydroxylase (BCH) (2); Secondary metabolism > terpenoids > carotenoid biosynthesis > xanthophylls > carotenoid hydroxylase activities > carotenoid beta-ring hydroxylase (LUT5) (1); Secondary metabolism > terpenoids > carotenoid biosynthesis > xanthophylls > carotenoid hydroxylase activities > carotenoid epsilon-ring hydroxylase (LUT1) (1); Secondary metabolism > terpenoids > carotenoid biosynthesis > xanthophylls > carotenoid hydroxylase activities > carotenoid hydroxylase (1)
